NAD biosynthesis in Leuconostoc kimchii IMSNU 11154

Genome GCF_000092505.1 (Bacilli); 5 of 9 orthologous groups present.

- PncB, Nicotinate phosphoribosyltransferase (COG1488; EC 6.3.4.21): LKI_RS02875 (WP_013102650.1, 449 aa), LKI_RS09300 (WP_013103895.1, 467 aa)
  5-phospho-alpha-D-ribose 1-diphosphate + nicotinate + ATP + H2O = nicotinate beta-D-ribonucleotide + ADP + phosphate + diphosphate
- NadD, Nicotinate mononucleotide adenylyltransferase (COG1057; EC 2.7.7.18): LKI_RS05980 (WP_013103275.1, 212 aa), LKI_RS07980 (WP_013103631.1, 420 aa)
  nicotinate beta-D-ribonucleotide + ATP + H(+) = deamido-NAD(+) + diphosphate
- NadE, NAD+ synthase (COG0171; EC 6.3.1.5): LKI_RS02880 (WP_013102651.1, 277 aa)
  deamido-NAD(+) + NH4(+) + ATP = AMP + diphosphate + NAD(+) + H(+)
- NadR, Nicotinamide mononucleotide adenylyltransferase (COG1056; EC 2.7.7.1): LKI_RS02830 (WP_041762724.1, 380 aa)
  beta-nicotinamide D-ribonucleotide + ATP + H(+) = diphosphate + NAD(+)
- NadR3, Ribosylnicotinamide kinase (COG3172; EC 2.7.1.22): LKI_RS02830 (WP_041762724.1, 380 aa)
  beta-nicotinamide D-riboside + ATP = beta-nicotinamide D-ribonucleotide + ADP + H(+)
Not found in this genome: NadB (COG0029), NadA (COG0379), NadC (COG0157), PncC (COG1546)
